Organism: Hungatella hathewayi DSM 13479, genome GCF_025149285.1 (Clostridia); 1 of 2 orthologous groups of one pathway present.

- AdhE, Succinate-semialdehyde dehydrogenase (COG1012; EC 1.2.1.16): NQ487_RS06620 (WP_006773241.1, 488 aa), NQ487_RS06680 (WP_055651795.1, 528 aa), NQ487_RS30110 (WP_006772007.1, 491 aa), NQ487_RS31590 (WP_022032212.1, 871 aa)
  (1) succinate semialdehyde + NADP(+) + H2O = succinate + NADPH + 2 H(+). (2) succinate semialdehyde + NAD(+) + H2O = succinate + NADH + 2 H(+)
Not found in this genome: PutA (COG0506)

Pathway or system: Proline degradation.
